phytanic acid degradation pathway
Canis lupus familiaris, Rat Genome Database Pathway Ontology annotations

Those metabolic reactions involved in the oxidation of phytanic acid, a branched chain fatty acid. Phytanic acid alpha-oxidation in the peroxisome results in pristanic acid, which can then follow a beta degradation pathway.

Identifier: PW:0002564
Parent terms: is a fatty acid alpha degradation pathway
Evidence codes: ISO sequence orthology

Genes annotated directly: ISO from SMPDB (6):
- ABCD1 (ATP binding cassette subfamily D member 1)
- SLC27A2 (solute carrier family 27 member 2)
- ABCD2 (ATP binding cassette subfamily D member 2)
- HACL1 (2-hydroxyacyl-CoA lyase 1)
- ALDH3A2 (aldehyde dehydrogenase 3 family member A2)
- LOC478000 (phytanoyl-CoA hydroxylase-like)
